# Nutrient uptake > transition metal homeostasis > regulation > regulatory protein (KIN17) of copper homeostasis

Organism: Oryza sativa Japonica Group
Source: MapMan bin assignment (MapMan store resource 541)

Genes assigned to this bin (1):
- LOC112936102 (KIN17-like protein)

Identifier: 25.4.2.2
Parent bin: Nutrient uptake > transition metal homeostasis > regulation
